L-phenylalanine biosynthesis in Enterobacter cloacae subsp. cloacae ATCC 13047

Class: Amino-acid biosynthesis. Proteins placed by automatic annotation (unreviewed entries).

Sub-pathway: phenylpyruvate from prephenate
Step 1 of 1: prephenate dehydratase (EC 4.2.1.51); chorismate mutase (EC 5.4.99.5). Genes: ECL_03929 (A0A0H3CNH5)
  prephenate + H(+) = 3-phenylpyruvate + CO2 + H2O [RHEA:21648]
  chorismate = prephenate [RHEA:13897]
